Lipoprotein biosynthesis (signal peptide cleavage) in Merismopedia glauca CCAP 1448/3

Class: Protein modification. Proteins placed by automatic annotation (unreviewed entries).

Other members. Genes: lspA (C7B64_08570, A0A2T1C525)
